Cell cycle organisation > mitosis and meiosis > metaphase to anaphase transition > Anaphase-Promoting Complex/Cyclosome (APC/C)-dependent ubiquitination > APC/C E3 ubiquitin protein ligase complex > arc lamp subcomplex > component APC8
Brachypodium distachyon, MapMan bin assignment (PLAZA 5.0)

Identifier: 13.3.3.1.1.2.4
Parent bin: Cell cycle organisation > mitosis and meiosis > metaphase to anaphase transition > Anaphase-Promoting Complex/Cyclosome (APC/C)-dependent ubiquitination > APC/C E3 ubiquitin protein ligase complex > arc lamp subcomplex

Genes assigned to this bin (1):
- LOC100846817 (anaphase-promoting complex subunit 8)
